# Cell wall organisation > Casparian strip formation > regulatory protein (MYB36)

Organism: Oryza sativa Kitaake
Source: MapMan bin assignment (PLAZA 5.0)

Genes assigned to this bin (2):
- OsKitaake02g360500
- OsKitaake08g084800

Identifier: 21.10.1
Parent bin: Cell wall organisation > Casparian strip formation
